One subsystem of EMBL GEMs Alkalibacterium subtropicum DSM 23664, a genome-scale metabolic model of Alkalibacterium subtropicum DSM 23664: 100 reactions and 30 genes.
The model file names no subsystems; reactions are grouped by the subsystem or pathway that their identifiers have in BiGG, VMH, KEGG or MetaCyc, so a group may be only a fragment of its pathway.

1. 1,2 diacylglycerol transport via flipping (periplasm to cytoplasm, n-C12:0)
   1,2-Diacyl-sn-glycerol (didodecanoyl, n-C12:0) [periplasm] => 1,2-Diacyl-sn-glycerol (didodecanoyl, n-C12:0) [cytosol]

2. 1,2 diacylglycerol transport via flipping (periplasm to cytoplasm, n-C14:0)
   1,2-Diacyl-sn-glycerol (ditetradecanoyl, n-C14:0) [periplasm] => 1,2-Diacyl-sn-glycerol (ditetradecanoyl, n-C14:0) [cytosol]

3. 1,2 diacylglycerol transport via flipping (periplasm to cytoplasm, n-C14:1)
   1,2-Diacyl-sn-glycerol (ditetradec-7-enoyl, n-C14:1) [periplasm] => 1,2-Diacyl-sn-glycerol (ditetradec-7-enoyl, n-C14:1) [cytosol]

4. 1,2 diacylglycerol transport via flipping (periplasm to cytoplasm, n-C16:0)
   1,2-Diacyl-sn-glycerol (dihexadecanoyl, n-C16:0) [periplasm] => 1,2-Diacyl-sn-glycerol (dihexadecanoyl, n-C16:0) [cytosol]

5. 1,2 diacylglycerol transport via flipping (periplasm to cytoplasm, n-C16:1)
   1,2-Diacyl-sn-glycerol (dihexadec-9-enoyl, n-C16:1) [periplasm] => 1,2-Diacyl-sn-glycerol (dihexadec-9-enoyl, n-C16:1) [cytosol]

6. 1,2 diacylglycerol transport via flipping (periplasm to cytoplasm, n-C18:0)
   1,2-Diacyl-sn-glycerol (dioctadecanoyl, n-C18:0) [periplasm] => 1,2-Diacyl-sn-glycerol (dioctadecanoyl, n-C18:0) [cytosol]

7. 1,2 diacylglycerol transport via flipping (periplasm to cytoplasm, n-C18:1)
   1,2-Diacyl-sn-glycerol (dioctadec-11-enoyl, n-C18:1) [periplasm] => 1,2-Diacyl-sn-glycerol (dioctadec-11-enoyl, n-C18:1) [cytosol]

8. 2-Acyl-sn-glycero-3-phosphatidate (n-C12:0) transporter via facilitated diffusion (periplasm)
   2-dodecanoyl-sn-glycerol 3-phosphate [periplasm] => 2-dodecanoyl-sn-glycerol 3-phosphate [cytosol]

9. 2-Acyl-sn-glycero-3-phosphatidate (n-C14:0) transporter via facilitated diffusion (periplasm)
   2-tetradecanoyl-sn-glycerol 3-phosphate [periplasm] => 2-tetradecanoyl-sn-glycerol 3-phosphate [cytosol]

10. 2-Acyl-sn-glycero-3-phosphatidate (n-C14:1) transporter via facilitated diffusion (periplasm)
   2-tetradec-7-enoyl-sn-glycerol 3-phosphate [periplasm] => 2-tetradec-7-enoyl-sn-glycerol 3-phosphate [cytosol]

11. 2-Acyl-sn-glycero-3-phosphatidate (n-C16:0) transporter via facilitated diffusion (periplasm)
   2-hexadecanoyl-sn-glycerol 3-phosphate [periplasm] => 2-hexadecanoyl-sn-glycerol 3-phosphate [cytosol]

12. 2-Acyl-sn-glycero-3-phosphatidate (n-C16:1) transporter via facilitated diffusion (periplasm)
   2-hexadec-9-enoyl-sn-glycerol 3-phosphate [periplasm] => 2-hexadec-9-enoyl-sn-glycerol 3-phosphate [cytosol]

13. 2-Acyl-sn-glycero-3-phosphatidate (n-C18:0) transporter via facilitated diffusion (periplasm)
   2-octadecanoyl-sn-glycerol 3-phosphate [periplasm] => 2-octadecanoyl-sn-glycerol 3-phosphate [cytosol]

14. 2-Acyl-sn-glycero-3-phosphatidate (n-C18:1) transporter via facilitated diffusion (periplasm)
   2-octadec-11-enoyl-sn-glycerol 3-phosphate [periplasm] => 2-octadec-11-enoyl-sn-glycerol 3-phosphate [cytosol]

15. 2-Acyl-sn-glycero-3-phosphoethanolamine (n-C12:0) transporter via facilitated diffusion (periplasm)
   2-Acyl-sn-glycero-3-phosphoethanolamine (n-C12:0) [periplasm] => 2-Acyl-sn-glycero-3-phosphoethanolamine (n-C12:0) [cytosol]

16. 2-Acyl-sn-glycero-3-phosphoethanolamine (n-C14:0) transporter via facilitated diffusion (periplasm)
   2-Acyl-sn-glycero-3-phosphoethanolamine (n-C14:0) [periplasm] => 2-Acyl-sn-glycero-3-phosphoethanolamine (n-C14:0) [cytosol]

17. 2-Acyl-sn-glycero-3-phosphoethanolamine (n-C16:1) transporter via facilitated diffusion (periplasm)
   2-Acyl-sn-glycero-3-phosphoethanolamine (n-C16:1) [periplasm] => 2-Acyl-sn-glycero-3-phosphoethanolamine (n-C16:1) [cytosol]

18. 2-Acyl-sn-glycero-3-phosphoethanolamine (n-C18:0) transporter via facilitated diffusion (periplasm)
   2-Acyl-sn-glycero-3-phosphoethanolamine (n-C18:0) [periplasm] => 2-Acyl-sn-glycero-3-phosphoethanolamine (n-C18:0) [cytosol]

19. 2-Acyl-sn-glycero-3-phosphoethanolamine (n-C18:1) transporter via facilitated diffusion (periplasm)
   2-Acyl-sn-glycero-3-phosphoethanolamine (n-C18:1) [periplasm] => 2-Acyl-sn-glycero-3-phosphoethanolamine (n-C18:1) [cytosol]

20. Na+/Isovalerate symport (periplasm)
   Sodium [periplasm] + 3-Methylbutanoic acid [periplasm] => Sodium [cytosol] + 3-Methylbutanoic acid [cytosol]

21. 4 hydroxyphenylacetate transport in via proton symport periplasm
   H+ [periplasm] + 4-Hydroxyphenylacetate [periplasm] => H+ [cytosol] + 4-Hydroxyphenylacetate [cytosol]
   Genes: WP_091529585.1

22. 5-Dehydro-D-gluconate transport via proton symport, reversible (periplasm)
   5-Dehydro-D-gluconate [periplasm] + H+ [periplasm] <=> 5-Dehydro-D-gluconate [cytosol] + H+ [cytosol]

23. N-acetylmuramate transport via PEP:Pyr PTS (periplasm)
   Phosphoenolpyruvate [cytosol] + N-Acetylmuramate [periplasm] => N-acetylmuramate 6-phosphate [cytosol] + Pyruvate [cytosol]

24. Pyruvate reversible transport via proton symport (periplasm)
   H+ [periplasm] + Pyruvate [periplasm] <=> H+ [cytosol] + Pyruvate [cytosol]

25. Acetate reversible transport via proton symport (periplasm)
   Acetate [periplasm] + H+ [periplasm] <=> Acetate [cytosol] + H+ [cytosol]

26. Adenine transport via proton symport (reversible) (periplasm)
   Adenine [periplasm] + H+ [periplasm] <=> Adenine [cytosol] + H+ [cytosol]
   Genes: WP_091529453.1 or WP_091529519.1

27. Aminoimidazole riboside facilitated transport periplasm
   Aminoimidazole-riboside [periplasm] <=> Aminoimidazole-riboside [cytosol]

28. L-arginine transport via ABC system (periplasm), EC 3.6.3.21
   ATP [cytosol] + H2O [cytosol] + L-Arginine [periplasm] => ADP [cytosol] + L-Arginine [cytosol] + H+ [cytosol] + Phosphate [cytosol]
   Genes: WP_091530644.1 and WP_091530646.1 and WP_091530777.1 and WP_091530778.1

29. Arginine/agmatine antiport (periplasm)
   Agmatine [cytosol] + L-Arginine [periplasm] <=> L-Arginine [cytosol] + Agmatine [periplasm]
   Genes: WP_091529718.1

30. L-aspartate transport via ABC system (periplasm), EC 3.6.3.21
   ATP [cytosol] + H2O [cytosol] + L-Aspartate [periplasm] => ADP [cytosol] + L-Aspartate [cytosol] + H+ [cytosol] + Phosphate [cytosol]
   Genes: WP_091530644.1 and WP_091530646.1 and WP_091530777.1 and WP_091530778.1

31. Butanesulfonate transport via ABC system (periplasm)
   ATP [cytosol] + H2O [cytosol] + Butanesulfonate [periplasm] => ADP [cytosol] + Butanesulfonate [cytosol] + H+ [cytosol] + Phosphate [cytosol]
   Genes: WP_091529127.1 and WP_091529129.1 and WP_091529211.1

32. Butyrate transport via proton symport, reversible (periplasm)
   Butyrate (n-C4:0) [periplasm] + H+ [periplasm] <=> Butyrate (n-C4:0) [cytosol] + H+ [cytosol]

33. Calcium transport via ABC system (periplasm), EC 3.6.3.8
   ATP [cytosol] + H2O [cytosol] + Calcium [periplasm] => ADP [cytosol] + Calcium [cytosol] + H+ [cytosol] + Phosphate [cytosol]
   Genes: WP_091528444.1

34. CO2 transporter via diffusion (periplasm)
   CO2 [periplasm] <=> CO2 [cytosol]
   Genes: none (spontaneous)

35. L-carnitine outward transport (H+ antiport)
   L-Carnitine [periplasm] + H+ [periplasm] <=> L-Carnitine [cytosol] + H+ [cytosol]

36. D-arabinose transport via proton antiport (periplasm)
   H+ [periplasm] + D Arabinose [cytosol] => H+ [cytosol] + D Arabinose [periplasm]
   Genes: WP_091530807.1

37. Ethanol reversible transport via diffusion (periplasm)
   Ethanol [periplasm] <=> Ethanol [cytosol]
   Genes: none (spontaneous)

38. Formaldehyde transport via diffusion (periplasm)
   Formaldehyde [periplasm] <=> Formaldehyde [cytosol]
   Genes: none (spontaneous)

39. Enterochelin transport2 via ABC system periplasm
   ATP [cytosol] + Enterochelin [cytosol] + H2O [cytosol] => ADP [cytosol] + H+ [cytosol] + Phosphate [cytosol] + Enterochelin [periplasm]
   Genes: WP_091529443.1

40. L-galactonate transport via proton symport (periplasm)
   L-Galactonate [periplasm] + H+ [periplasm] => L-Galactonate [cytosol] + H+ [cytosol]

41. D-galacturonate transport via proton symport, reversible (periplasm)
   D-Galacturonate [periplasm] + H+ [periplasm] <=> D-Galacturonate [cytosol] + H+ [cytosol]

42. D-gluconate transport via proton symport, reversible (periplasm)
   D-Gluconate [periplasm] + H+ [periplasm] <=> D-Gluconate [cytosol] + H+ [cytosol]
   Genes: WP_091528913.1

43. D-glucuronate transport via proton symport, reversible (periplasm)
   D-Glucuronate [periplasm] + H+ [periplasm] <=> D-Glucuronate [cytosol] + H+ [cytosol]

44. L-glutamate transport via ABC system (periplasm), EC 3.6.3.21
   ATP [cytosol] + H2O [cytosol] + L-Glutamate [periplasm] => ADP [cytosol] + L-Glutamate [cytosol] + H+ [cytosol] + Phosphate [cytosol]
   Genes: WP_091530644.1 and WP_091530646.1 and WP_091530777.1 and WP_091530778.1

45. Glycerol transport via channel (periplasm)
   Glycerol [cytosol] <=> Glycerol [periplasm]
   Genes: none (spontaneous)

46. Guanine transport in via proton symport (periplasm)
   Guanine [periplasm] + H+ [periplasm] => Guanine [cytosol] + H+ [cytosol]
   Genes: WP_091529453.1

47. H2O transport via diffusion (periplasm)
   H2O [periplasm] <=> H2O [cytosol]
   Genes: none (spontaneous)

48. Hydrogen transport diffusion (periplasm)
   H2 [periplasm] <=> H2 [cytosol]
   Genes: none (spontaneous)

49. Hexanoate transport via proton symport, reversible (periplasm)
   H+ [periplasm] + Hexanoate (n-C6:0) [periplasm] <=> H+ [cytosol] + Hexanoate (n-C6:0) [cytosol]

50. L-histidine transport via ABC system (periplasm), EC 3.6.3.21
   ATP [cytosol] + H2O [cytosol] + L-Histidine [periplasm] => ADP [cytosol] + H+ [cytosol] + L-Histidine [cytosol] + Phosphate [cytosol]
   Genes: WP_091530644.1 and WP_091530646.1 and WP_091530777.1 and WP_091530778.1

51. Hypoxanthine transport in via proton symport (periplasm)
   H+ [periplasm] + Hypoxanthine [periplasm] => H+ [cytosol] + Hypoxanthine [cytosol]
   Genes: WP_091529453.1

52. L-isoleucine transport via ABC system (periplasm)
   ATP [cytosol] + H2O [cytosol] + L-Isoleucine [periplasm] => ADP [cytosol] + H+ [cytosol] + L-Isoleucine [cytosol] + Phosphate [cytosol]
   Genes: WP_091530644.1 and WP_091530646.1 and WP_091530777.1 and WP_091530778.1

53. Isethionate transport via ABC system (periplasm)
   ATP [cytosol] + H2O [cytosol] + Isethionic acid [periplasm] => ADP [cytosol] + H+ [cytosol] + Isethionic acid [cytosol] + Phosphate [cytosol]
   Genes: WP_091529127.1 and WP_091529129.1 and WP_091529211.1

54. L-leucine transport via ABC system (periplasm)
   ATP [cytosol] + H2O [cytosol] + L-Leucine [periplasm] => ADP [cytosol] + H+ [cytosol] + L-Leucine [cytosol] + Phosphate [cytosol]
   Genes: WP_091530644.1 and WP_091530646.1 and WP_091530777.1 and WP_091530778.1

55. 2-O-alpha-mannosyl-D-glycerate transport via PEP:Pyr PTS (periplasm)
   Phosphoenolpyruvate [cytosol] + 2(alpha-D-Mannosyl)-D-glycerate [periplasm] => 2(alpha-D-Mannosyl-6-phosphate)-D-glycerate [cytosol] + Pyruvate [cytosol]

56. Melibiose transport in via symport (periplasm)
   H+ [periplasm] + Melibiose [periplasm] => H+ [cytosol] + Melibiose [cytosol]
   Genes: WP_091528304.1

57. Methanol reversible transport via diffusion (periplasm)
   Methanol [periplasm] <=> Methanol [cytosol]
   Genes: none (spontaneous)

58. Nicotinic acid uptake (periplasm)
   Nicotinate [periplasm] => Nicotinate [cytosol]

59. Oxalate:Formate antiporter (periplasm)
   Formate [cytosol] + Oxalate [periplasm] <=> Oxalate [cytosol] + Formate [periplasm]
   Genes: WP_091529124.1

60. Phosphatidate transport via ABC system (n-C12:0, periplasm)
   ATP [cytosol] + H2O [cytosol] + 1,2-didodecanoyl-sn-glycerol 3-phosphate [cytosol] => ADP [cytosol] + H+ [cytosol] + Phosphate [cytosol] + 1,2-didodecanoyl-sn-glycerol 3-phosphate [periplasm]
   Genes: WP_091530716.1

61. Phosphatidate transport via ABC system (n-C14:0, periplasm)
   ATP [cytosol] + H2O [cytosol] + 1,2-ditetradecanoyl-sn-glycerol 3-phosphate [cytosol] => ADP [cytosol] + H+ [cytosol] + Phosphate [cytosol] + 1,2-ditetradecanoyl-sn-glycerol 3-phosphate [periplasm]
   Genes: WP_091530716.1

62. Phosphatidate transport via ABC system (n-C14:1, periplasm)
   ATP [cytosol] + H2O [cytosol] + 1,2-ditetradec-7-enoyl-sn-glycerol 3-phosphate [cytosol] => ADP [cytosol] + H+ [cytosol] + Phosphate [cytosol] + 1,2-ditetradec-7-enoyl-sn-glycerol 3-phosphate [periplasm]
   Genes: WP_091530716.1

63. Phosphatidate transport via ABC system (n-C16:0, periplasm)
   ATP [cytosol] + H2O [cytosol] + 1,2-dihexadecanoyl-sn-glycerol 3-phosphate [cytosol] => ADP [cytosol] + H+ [cytosol] + Phosphate [cytosol] + 1,2-dihexadecanoyl-sn-glycerol 3-phosphate [periplasm]
   Genes: WP_091530716.1

64. Phosphatidate transport via ABC system (n-C16:1, periplasm)
   ATP [cytosol] + H2O [cytosol] + 1,2-dihexadec-9-enoyl-sn-glycerol 3-phosphate [cytosol] => ADP [cytosol] + H+ [cytosol] + Phosphate [cytosol] + 1,2-dihexadec-9-enoyl-sn-glycerol 3-phosphate [periplasm]
   Genes: WP_091530716.1

65. Phosphatidate transport via ABC system (n-C18:0, periplasm)
   ATP [cytosol] + H2O [cytosol] + 1,2-dioctadecanoyl-sn-glycerol 3-phosphate [cytosol] => ADP [cytosol] + H+ [cytosol] + Phosphate [cytosol] + 1,2-dioctadecanoyl-sn-glycerol 3-phosphate [periplasm]
   Genes: WP_091530716.1

66. Phosphatidate transport via ABC system (n-C18:1, periplasm)
   ATP [cytosol] + H2O [cytosol] + 1,2-dioctadec-11-enoyl-sn-glycerol 3-phosphate [cytosol] => ADP [cytosol] + H+ [cytosol] + Phosphate [cytosol] + 1,2-dioctadec-11-enoyl-sn-glycerol 3-phosphate [periplasm]
   Genes: WP_091530716.1

67. Phenylacetic acid transport via sodium symport MSF
   Sodium [periplasm] + Phenylacetic acid [periplasm] <=> Sodium [cytosol] + Phenylacetic acid [cytosol]

68. Phosphatidylethanolamine transport via ABC system (n-C12:0, periplasm)
   ATP [cytosol] + H2O [cytosol] + Phosphatidylethanolamine (didodecanoyl, n-C12:0) [cytosol] => ADP [cytosol] + H+ [cytosol] + Phosphate [cytosol] + Phosphatidylethanolamine (didodecanoyl, n-C12:0) [periplasm]
   Genes: WP_091530716.1

69. Phosphatidylethanolamine transport via ABC system (n-C14:0, periplasm)
   ATP [cytosol] + H2O [cytosol] + Phosphatidylethanolamine (ditetradecanoyl, n-C14:0) [cytosol] => ADP [cytosol] + H+ [cytosol] + Phosphate [cytosol] + Phosphatidylethanolamine (ditetradecanoyl, n-C14:0) [periplasm]
   Genes: WP_091530716.1

70. Phosphatidylethanolamine transport via ABC system (n-C16:0, periplasm)
   ATP [cytosol] + H2O [cytosol] + Phosphatidylethanolamine (dihexadecanoyl, n-C16:0) [cytosol] => ADP [cytosol] + H+ [cytosol] + Phosphate [cytosol] + Phosphatidylethanolamine (dihexadecanoyl, n-C16:0) [periplasm]
   Genes: WP_091530716.1

71. Phosphatidylethanolamine transport via ABC system (n-C16:1, periplasm)
   ATP [cytosol] + H2O [cytosol] + Phosphatidylethanolamine (dihexadec-9enoyl, n-C16:1) [cytosol] => ADP [cytosol] + H+ [cytosol] + Phosphate [cytosol] + Phosphatidylethanolamine (dihexadec-9enoyl, n-C16:1) [periplasm]
   Genes: WP_091530716.1

72. Phosphatidylethanolamine transport via ABC system (n-C18:0, periplasm)
   ATP [cytosol] + H2O [cytosol] + Phosphatidylethanolamine (dioctadecanoyl, n-C18:0) [cytosol] => ADP [cytosol] + H+ [cytosol] + Phosphate [cytosol] + Phosphatidylethanolamine (dioctadecanoyl, n-C18:0) [periplasm]
   Genes: WP_091530716.1

73. Phosphatidylethanolamine transport via ABC system (n-C18:1, periplasm)
   ATP [cytosol] + H2O [cytosol] + Phosphatidylethanolamine (dioctadec-11-enoyl, n-C18:1) [cytosol] => ADP [cytosol] + H+ [cytosol] + Phosphate [cytosol] + Phosphatidylethanolamine (dioctadec-11-enoyl, n-C18:1) [periplasm]
   Genes: WP_091530716.1

74. Phosphatidylglycerol transport via ABC system (n-C12:0, periplasm)
   ATP [cytosol] + H2O [cytosol] + Phosphatidylglycerol (didodecanoyl, n-C12:0) [cytosol] => ADP [cytosol] + H+ [cytosol] + Phosphate [cytosol] + Phosphatidylglycerol (didodecanoyl, n-C12:0) [periplasm]
   Genes: WP_091530716.1

75. Phosphatidylglycerol transport via ABC system (n-C14:0, periplasm)
   ATP [cytosol] + H2O [cytosol] + Phosphatidylglycerol (ditetradecanoyl, n-C14:0) [cytosol] => ADP [cytosol] + H+ [cytosol] + Phosphate [cytosol] + Phosphatidylglycerol (ditetradecanoyl, n-C14:0) [periplasm]
   Genes: WP_091530716.1

76. Phosphatidylglycerol transport via ABC system (n-C14:1, periplasm)
   ATP [cytosol] + H2O [cytosol] + Phosphatidylglycerol (ditetradec-7-enoyl, n-C14:1) [cytosol] => ADP [cytosol] + H+ [cytosol] + Phosphate [cytosol] + Phosphatidylglycerol (ditetradec-7-enoyl, n-C14:1) [periplasm]
   Genes: WP_091530716.1

77. Phosphatidylglycerol transport via ABC system (n-C16:0, periplasm)
   ATP [cytosol] + H2O [cytosol] + Phosphatidylglycerol (dihexadecanoyl, n-C16:0) [cytosol] => ADP [cytosol] + H+ [cytosol] + Phosphate [cytosol] + Phosphatidylglycerol (dihexadecanoyl, n-C16:0) [periplasm]
   Genes: WP_091530716.1

78. Phosphatidylglycerol transport via ABC system (n-C16:1, periplasm)
   ATP [cytosol] + H2O [cytosol] + Phosphatidylglycerol (dihexadec-9-enoyl, n-C16:1) [cytosol] => ADP [cytosol] + H+ [cytosol] + Phosphate [cytosol] + Phosphatidylglycerol (dihexadec-9-enoyl, n-C16:1) [periplasm]
   Genes: WP_091530716.1

79. Phosphatidylglycerol transport via ABC system (n-C18:0, periplasm)
   ATP [cytosol] + H2O [cytosol] + Phosphatidylglycerol (dioctadecanoyl, n-C18:0) [cytosol] => ADP [cytosol] + H+ [cytosol] + Phosphate [cytosol] + Phosphatidylglycerol (dioctadecanoyl, n-C18:0) [periplasm]
   Genes: WP_091530716.1

80. Phosphatidylglycerol transport via ABC system (n-C18:1, periplasm)
   ATP [cytosol] + H2O [cytosol] + Phosphatidylglycerol (dioctadec-11-enoyl, n-C18:1) [cytosol] => ADP [cytosol] + H+ [cytosol] + Phosphate [cytosol] + Phosphatidylglycerol (dioctadec-11-enoyl, n-C18:1) [periplasm]
   Genes: WP_091530716.1

81. Phosphatidylglycerophosphate transport via ABC system (n-C12:0, periplasm)
   ATP [cytosol] + H2O [cytosol] + Phosphatidylglycerophosphate (didodecanoyl, n-C12:0) [cytosol] => ADP [cytosol] + H+ [cytosol] + Phosphate [cytosol] + Phosphatidylglycerophosphate (didodecanoyl, n-C12:0) [periplasm]
   Genes: WP_091530716.1

82. Phosphatidylglycerophosphate transport via ABC system (n-C14:0, periplasm)
   ATP [cytosol] + H2O [cytosol] + Phosphatidylglycerophosphate (ditetradecanoyl, n-C14:0) [cytosol] => ADP [cytosol] + H+ [cytosol] + Phosphate [cytosol] + Phosphatidylglycerophosphate (ditetradecanoyl, n-C14:0) [periplasm]
   Genes: WP_091530716.1

83. Phosphatidylglycerophosphate transport via ABC system (n-C16:0, periplasm)
   ATP [cytosol] + H2O [cytosol] + Phosphatidylglycerophosphate (dihexadecanoyl, n-C16:0) [cytosol] => ADP [cytosol] + H+ [cytosol] + Phosphate [cytosol] + Phosphatidylglycerophosphate (dihexadecanoyl, n-C16:0) [periplasm]
   Genes: WP_091530716.1

84. Phosphatidylglycerophosphate transport via ABC system (n-C16:1, periplasm)
   ATP [cytosol] + H2O [cytosol] + Phosphatidylglycerophosphate (dihexadec-9-enoyl, n-C16:1) [cytosol] => ADP [cytosol] + H+ [cytosol] + Phosphate [cytosol] + Phosphatidylglycerophosphate (dihexadec-9-enoyl, n-C16:1) [periplasm]
   Genes: WP_091530716.1

85. Phosphatidylglycerophosphate transport via ABC system (n-C18:0, periplasm)
   ATP [cytosol] + H2O [cytosol] + Phosphatidylglycerophosphate (dioctadecanoyl, n-C18:0) [cytosol] => ADP [cytosol] + H+ [cytosol] + Phosphate [cytosol] + Phosphatidylglycerophosphate (dioctadecanoyl, n-C18:0) [periplasm]
   Genes: WP_091530716.1

86. Phosphatidylglycerophosphate transport via ABC system (n-C18:1, periplasm)
   ATP [cytosol] + H2O [cytosol] + Phosphatidylglycerophosphate (dioctadec-11-enoyl, n-C18:1) [cytosol] => ADP [cytosol] + H+ [cytosol] + Phosphate [cytosol] + Phosphatidylglycerophosphate (dioctadec-11-enoyl, n-C18:1) [periplasm]
   Genes: WP_091530716.1

87. Na+/Propionate symporter (periplasm)
   Sodium [periplasm] + Propionate (n-C3:0) [periplasm] => Sodium [cytosol] + Propionate (n-C3:0) [cytosol]
   Genes: WP_091529725.1

88. L-proline transport via ABC system (periplasm)
   ATP [cytosol] + H2O [cytosol] + L-Proline [periplasm] => ADP [cytosol] + H+ [cytosol] + Phosphate [cytosol] + L-Proline [cytosol]
   Genes: WP_091530644.1 and WP_091530646.1 and WP_091530777.1 and WP_091530778.1

89. Na+/Proline-L symporter (periplasm)
   Sodium [periplasm] + L-Proline [periplasm] => Sodium [cytosol] + L-Proline [cytosol]
   Genes: WP_091529725.1

90. Putrescine transport via ABC system (periplasm), EC 3.6.3.31
   ATP [cytosol] + H2O [cytosol] + Putrescine [periplasm] => ADP [cytosol] + H+ [cytosol] + Phosphate [cytosol] + Putrescine [cytosol]
   Genes: WP_091531578.1

91. Salmochelin S4 transport via ABC system periplasm
   ATP [cytosol] + H2O [cytosol] + Salmochelin-S4 [cytosol] => ADP [cytosol] + H+ [cytosol] + Phosphate [cytosol] + Salmochelin-S4 [periplasm]
   Genes: WP_091529443.1

92. L-serine via sodium symport (periplasm)
   Sodium [periplasm] + L-Serine [periplasm] => Sodium [cytosol] + L-Serine [cytosol]
   Genes: WP_091528441.1

93. Sucrose transport via PEP:Pyr  (periplasm)
   Phosphoenolpyruvate [cytosol] + Sucrose [periplasm] => Pyruvate [cytosol] + Sucrose 6-phosphate [cytosol]
   Genes: WP_091530805.1

94. Taurine transport via ABC system (periplasm), EC 3.6.3.36
   ATP [cytosol] + H2O [cytosol] + Taurine [periplasm] => ADP [cytosol] + H+ [cytosol] + Phosphate [cytosol] + Taurine [cytosol]
   Genes: WP_091529127.1 and WP_091529129.1 and WP_091529211.1

95. Toluene transport via diffusion
   Toluene [periplasm] <=> Toluene [cytosol]

96. L-valine transport via ABC system (periplasm)
   ATP [cytosol] + H2O [cytosol] + L-Valine [periplasm] => ADP [cytosol] + H+ [cytosol] + Phosphate [cytosol] + L-Valine [cytosol]
   Genes: WP_091530644.1 and WP_091530646.1 and WP_091530777.1 and WP_091530778.1

97. Glutathione export via ABC system (cytoplasm to periplasm)
   ATP [cytosol] + Reduced glutathione [cytosol] + H2O [cytosol] => ADP [cytosol] + H+ [cytosol] + Phosphate [cytosol] + Reduced glutathione [periplasm]
   Genes: WP_091528239.1

98. Reduced glutathione via ABC system (periplasm)
   ATP [cytosol] + H2O [cytosol] + Reduced glutathione [periplasm] => ADP [cytosol] + Reduced glutathione [cytosol] + H+ [cytosol] + Phosphate [cytosol]
   Genes: (WP_091527967.1 and WP_091531053.1 and WP_091531056.1 and WP_091531058.1) or (WP_091529294.1 and WP_091531053.1 and WP_091531056.1 and WP_091531058.1) or (WP_091531053.1 and WP_091531056.1 and WP_091531058.1 and WP_091531061.1)

99. L-threonine efflux transport via proton antiport (periplasm)
   L-Threonine [cytosol] + H+ [periplasm] => H+ [cytosol] + L-Threonine [periplasm]
   Genes: WP_091528682.1

100. L-threonine  via sodium symport (periplasm)
   Sodium [periplasm] + L-Threonine [periplasm] => Sodium [cytosol] + L-Threonine [cytosol]
   Genes: WP_091528441.1

Subsystem: Transport, Inner Membrane